Pathway: Carbon fixation in photosynthetic organisms - Aerococcus tenax
KEGG pathway atj00710
Organism: Aerococcus tenax (Prokaryotes > Bacteria > Bacilli > Aerococcus)
The steps and any description are KEGG's general ones. This genome's genes are matched to them by orthology.
Class: Metabolism > Energy metabolism

Reductive pentose phosphate cycle (Calvin cycle) (module M00165, partly present):
1) CO2 + D-Ribulose 1,5-bisphosphate => 3-Phospho-D-glycerate. Reaction R00024. No gene is listed for this step.
2) 3-Phospho-D-glycerate => 3-Phospho-D-glyceroyl phosphate. ATP + 3-Phospho-D-glycerate <=> ADP + 3-Phospho-D-glyceroyl phosphate (R01512, EC 2.7.2.3). Catalysed by phosphoglycerate kinase: DBT50_009765.
3) 3-Phospho-D-glyceroyl phosphate => D-Glyceraldehyde 3-phosphate. D-Glyceraldehyde 3-phosphate + Orthophosphate + NAD+ <=> 3-Phospho-D-glyceroyl phosphate + NADH + H+ (R01061, EC 1.2.1.12). Catalysed by glyceraldehyde 3-phosphate dehydrogenase (phosphorylating): gap (DBT50_009760).
4) D-Glyceraldehyde 3-phosphate <=> Glycerone phosphate (R01015, EC 5.3.1.1). Catalysed by triosephosphate isomerase (TIM): tpiA (DBT50_009770).
5) D-Glyceraldehyde 3-phosphate + Glycerone phosphate => D-Fructose 1,6-bisphosphate. D-Fructose 1,6-bisphosphate <=> Glycerone phosphate + D-Glyceraldehyde 3-phosphate (R01068, EC 4.1.2.13). Catalysed by fructose-bisphosphate aldolase, class II: DBT50_006900.
6) D-Fructose 1,6-bisphosphate => D-Fructose 6-phosphate. D-Fructose 1,6-bisphosphate + H2O <=> D-Fructose 6-phosphate + Orthophosphate (R00762, EC 3.1.3.11). Catalysed by fructose-1,6-bisphosphatase III: DBT50_0001640.
7) D-Fructose 6-phosphate + D-Glyceraldehyde 3-phosphate <=> D-Erythrose 4-phosphate + D-Xylulose 5-phosphate (R01067, EC 2.2.1.1). Catalysed by transketolase: tkt (DBT50_0002350).
8) D-Erythrose 4-phosphate + Glycerone phosphate => Sedoheptulose 1,7-bisphosphate. Sedoheptulose 1,7-bisphosphate <=> Glycerone phosphate + D-Erythrose 4-phosphate (R01829, EC 4.1.2.13). Catalysed by fructose-bisphosphate aldolase, class II: DBT50_006900.
9) From the product of step 7: D-Erythrose 4-phosphate + D-Fructose 6-phosphate => Sedoheptulose 7-phosphate + D-Glyceraldehyde 3-phosphate. Sedoheptulose 7-phosphate + D-Glyceraldehyde 3-phosphate <=> D-Erythrose 4-phosphate + D-Fructose 6-phosphate (R08575, EC 2.2.1.2). Catalysed by transaldolase: fsa (DBT50_0002345).
10) From the product of step 8: Sedoheptulose 1,7-bisphosphate => Sedoheptulose 7-phosphate. Reaction R01845. No gene is listed for this step.
11) Sedoheptulose 7-phosphate + D-Glyceraldehyde 3-phosphate <=> D-Ribose 5-phosphate + D-Xylulose 5-phosphate (R01641, EC 2.2.1.1). Catalysed by transketolase: tkt.
12) D-Ribose 5-phosphate <=> D-Ribulose 5-phosphate (R01056, EC 5.3.1.6). Catalysed by ribose 5-phosphate isomerase A: rpiA (DBT50_0002360).
13) From the product of step 11: D-Xylulose 5-phosphate => D-Ribulose 5-phosphate. D-Ribulose 5-phosphate <=> D-Xylulose 5-phosphate (R01529, EC 5.1.3.1). Catalysed by ribulose-phosphate 3-epimerase: rpe (DBT50_008455).
14) D-Ribulose 5-phosphate => D-Ribulose 1,5-bisphosphate. Reaction R01523. No gene is listed for this step.

C4-dicarboxylic acid cycle, NADP - malic enzyme type (module M00172, partly present):
1) Phosphoenolpyruvate => Oxaloacetate. Orthophosphate + Oxaloacetate <=> H2O + Phosphoenolpyruvate + CO2 (R00345, EC 4.1.1.31). Catalysed by phosphoenolpyruvate carboxylase: ppc (DBT50_0002480).
2) Oxaloacetate => (S)-Malate. Reaction R00343. No gene is listed for this step.
3) (S)-Malate <=> Pyruvate + CO2. Reaction R00216. No gene is listed for this step.
4) Pyruvate => Phosphoenolpyruvate. ATP + Pyruvate + Orthophosphate <=> AMP + Phosphoenolpyruvate + Diphosphate (R00206, EC 2.7.9.1). Catalysed by pyruvate, orthophosphate dikinase: ppdK (DBT50_006450).
